Cysteine and methionine metabolism - Microbispora hainanensis
KEGG pathway mhai00270
Organism: Microbispora hainanensis (Prokaryotes > Bacteria > Actinomycetota > Microbispora)
Genes are placed on KEGG's reference pathway by orthology. The organism may not use every step.
Class: Metabolism > Amino acid metabolism

## Methionine degradation (module M00035, complete in this genome)
(1) L-Methionine => S-Adenosyl-L-methionine. Orthophosphate + Diphosphate + S-Adenosyl-L-methionine <=> ATP + L-Methionine + H2O (R00177, EC 2.5.1.6). Catalysed by S-adenosylmethionine synthetase: metK (OHB01_23930).
(2) S-Adenosyl-L-methionine => S-Adenosyl-L-homocysteine. S-Adenosyl-L-methionine + DNA cytosine <=> S-Adenosyl-L-homocysteine + 5-Methylcytosine in DNA (R04858, EC 2.1.1.37). Catalysed by DNA (cytosine-5)-methyltransferase 1: OHB01_17960.
(3) S-Adenosyl-L-homocysteine => L-Homocysteine. S-Adenosyl-L-homocysteine + H2O <=> Adenosine + L-Homocysteine (R00192, EC 3.13.2.1). Catalysed by adenosylhomocysteinase: ahcY (OHB01_17575), OHB01_17580.
(4) L-Serine + L-Homocysteine => L-Cystathionine. L-Serine + L-Homocysteine <=> L-Cystathionine + H2O (R01290, EC 4.2.1.22). Catalysed by cystathionine beta-synthase: OHB01_05075.

## Methionine biosynthesis, aspartate => homoserine => methionine (module M00017, partly present)
(1) L-Aspartate => 4-Phospho-L-aspartate. ATP + L-Aspartate <=> ADP + 4-Phospho-L-aspartate (R00480, EC 2.7.2.4). Catalysed by aspartate kinase: OHB01_09545.
(2) 4-Phospho-L-aspartate => L-Aspartate 4-semialdehyde. L-Aspartate 4-semialdehyde + Orthophosphate + NADP+ <=> 4-Phospho-L-aspartate + NADPH + H+ (R02291, EC 1.2.1.11). Catalysed by aspartate-semialdehyde dehydrogenase: OHB01_09540.
(3) L-Aspartate 4-semialdehyde <=> L-Homoserine. L-Homoserine + NAD+ <=> L-Aspartate 4-semialdehyde + NADH + H+ (R01773, EC 1.1.1.3). Catalysed by homoserine dehydrogenase: OHB01_19765. Alternatively: L-Homoserine + NADP+ <=> L-Aspartate 4-semialdehyde + NADPH + H+ (R01775, EC 1.1.1.3). Catalysed by homoserine dehydrogenase: OHB01_19765.
(4) L-Homoserine <=> O-Succinyl-L-homoserine. Reaction R01777. No gene is listed for this step.
(5) O-Succinyl-L-homoserine => L-Cystathionine. O-Succinyl-L-homoserine + L-Cysteine <=> L-Cystathionine + Succinate (R03260, EC 2.5.1.48). Catalysed by cystathionine gamma-synthase: OHB01_05070.
(6) From the product of step 3: L-Homoserine => O-Phospho-L-homoserine. ATP + L-Homoserine <=> ADP + O-Phospho-L-homoserine (R01771, EC 2.7.1.39). Catalysed by homoserine kinase: thrB (OHB01_19825).
(7) O-Phospho-L-homoserine => L-Cystathionine. Reaction R13363. No gene is listed for this step.
(8) L-Cystathionine => L-Homocysteine. L-Cystathionine + H2O <=> L-Homocysteine + Ammonia + Pyruvate (R01286, EC 4.4.1.13). Catalysed by cysteine-S-conjugate beta-lyase: OHB01_39380.
(9) L-Homocysteine => L-Methionine. 5-Methyltetrahydrofolate + L-Homocysteine <=> Tetrahydrofolate + L-Methionine (R00946, EC 2.1.1.13). Catalysed by 5-methyltetrahydrofolate--homocysteine methyltransferase: metH (OHB01_33950). Alternatively: 5-Methyltetrahydropteroyltri-L-glutamate + L-Homocysteine <=> Tetrahydropteroyltri-L-glutamate + L-Methionine (R04405, EC 2.1.1.14). Catalysed by 5-methyltetrahydropteroyltriglutamate--homocysteine methyltransferase: metE (OHB01_19255).

## Further reactions
5'-Methylthioadenosine => S-Methyl-5-thio-D-ribose 1-phosphate. 5'-Methylthioadenosine + Orthophosphate <=> Adenine + S-Methyl-5-thio-D-ribose 1-phosphate (R01402, EC 2.4.2.28). Catalysed by 5'-methylthioadenosine phosphorylase: OHB01_05705; purine-nucleoside/S-methyl-5'-thioadenosine phosphorylase / adenosine deaminase: pgeF (OHB01_36155).
S-Methyl-5-thio-D-ribose 1-phosphate <=> S-Methyl-5-thio-D-ribulose 1-phosphate (R04420, EC 5.3.1.23). Catalysed by methylthioribose-1-phosphate isomerase: mtnA (OHB01_16345).
O-Acetyl-L-serine + Hydrogen sulfide => L-Cysteine. O-Acetyl-L-serine + Hydrogen sulfide <=> L-Cysteine + Acetate (R00897, EC 2.5.1.47). Catalysed by cysteine synthase: OHB01_33960.
L-Methionine => Methanethiol. L-Methionine + H2O <=> Methanethiol + Ammonia + 2-Oxobutanoate (R00654, EC 4.4.1.11). Catalysed by methionine-gamma-lyase: OHB01_23095.
L-Homocysteine => L-Methionine. S-Methyl-L-methionine + L-Homocysteine <=> 2 L-Methionine (R11063, EC 2.1.1.10). Catalysed by homocysteine S-methyltransferase: mmuM (OHB01_23650).
O-Acetyl-L-homoserine => L-Homocysteine. O-Acetyl-L-homoserine + Thiosulfate + Thioredoxin + H+ <=> L-Homocysteine + Sulfite + Thioredoxin disulfide + Acetate (R02026). Catalysed by cystathionine gamma-synthase: OHB01_05070.
O-Acetyl-L-homoserine => L-Cystathionine. O-Acetyl-L-homoserine + L-Cysteine <=> L-Cystathionine + Acetate (R03217, EC 2.5.1.48). Catalysed by cystathionine gamma-synthase: OHB01_05070.
O-Succinyl-L-homoserine => 2-Oxobutanoate. O-Succinyl-L-homoserine + H2O <=> 2-Oxobutanoate + Succinate + Ammonia (R00999, EC 2.5.1.48). Catalysed by cystathionine gamma-synthase: OHB01_05070.
2-Oxobutanoate <=> (S)-2-Aminobutanoate. (S)-2-Aminobutanoate + 2-Oxoglutarate <=> 2-Oxobutanoate + L-Glutamate (R10991, EC 2.6.1.42). Catalysed by branched-chain amino acid aminotransferase: OHB01_02870, OHB01_35940.
(S)-2-Aminobutanoate => gamma-L-Glutamyl-L-2-aminobutyrate. ATP + L-Glutamate + (S)-2-Aminobutanoate <=> ADP + Orthophosphate + gamma-L-Glutamyl-L-2-aminobutyrate (R10993, EC 6.3.2.2). Catalysed by glutamate---cysteine ligase: egtA (OHB01_01410).
O-Succinyl-L-homoserine => L-Homocysteine. O-Succinyl-L-homoserine + Hydrogen sulfide <=> L-Homocysteine + Succinate (R01288, EC 2.5.1.48). Catalysed by cystathionine gamma-synthase: OHB01_05070.
L-Cysteine <=> Pyruvate. L-Cysteine + H2O <=> Hydrogen sulfide + Pyruvate + Ammonia (R00782, EC 4.4.1.13, 4.4.1.28). Catalysed by cysteine-S-conjugate beta-lyase: OHB01_39380; L-cysteine desulfidase: OHB01_02560.
3-Sulfino-L-alanine => 3-Sulfinylpyruvate. 3-Sulfino-L-alanine + 2-Oxoglutarate <=> 3-Sulfinylpyruvate + L-Glutamate (R02619, EC 2.6.1.1). Catalysed by aspartate aminotransferase: OHB01_15885.
Mercaptopyruvate => Pyruvate. Mercaptopyruvate + Thioredoxin <=> Hydrogen sulfide + Pyruvate + Thioredoxin disulfide (R03105, EC 2.8.1.2). Catalysed by thiosulfate/3-mercaptopyruvate sulfurtransferase: OHB01_15255, OHB01_18795, OHB01_38950.
L-Cysteine <=> Mercaptopyruvate. L-Cysteine + 2-Oxoglutarate <=> Mercaptopyruvate + Glutamate (R00896, EC 2.6.1.1). Catalysed by aspartate aminotransferase: OHB01_15885.
L-Cysteate <=> 3-Sulfopyruvate. L-Cysteate + 2-Oxoglutarate <=> 3-Sulfopyruvate + L-Glutamate (R02433, EC 2.6.1.1). Catalysed by aspartate aminotransferase: OHB01_15885.
L-Cystine => Thiocysteine. L-Cystine + H2O <=> Pyruvate + Ammonia + Thiocysteine (R02408, EC 4.4.1.13). Catalysed by cysteine-S-conjugate beta-lyase: OHB01_39380.
L-Serine => Dehydroalanine. L-Serine <=> Dehydroalanine + H2O (R00590, EC 4.3.1.17). Catalysed by L-serine dehydratase: OHB01_20290.
O-Phospho-L-serine <=> 3-Phosphonooxypyruvate. O-Phospho-L-serine + 2-Oxoglutarate <=> 3-Phosphonooxypyruvate + L-Glutamate (R04173, EC 2.6.1.52). Catalysed by phosphoserine aminotransferase: serC (OHB01_15735).
3-Phosphonooxypyruvate <=> 3-Phospho-D-glycerate. 3-Phospho-D-glycerate + NAD+ <=> 3-Phosphonooxypyruvate + NADH + H+ (R01513, EC 1.1.1.95). Catalysed by D-3-phosphoglycerate dehydrogenase / 2-oxoglutarate reductase: serA (OHB01_02885).
O-Phospho-L-serine => L-Cysteine. O-Phospho-L-serine + Hydrogen sulfide <=> L-Cysteine + Orthophosphate (R07274, EC 2.5.1.47). Catalysed by cysteine synthase: OHB01_33960.
(2R)-3-Sulfolactate <=> 3-Sulfopyruvate. (2R)-3-Sulfolactate + NAD+ <=> 3-Sulfopyruvate + NADH + H+ (R07136, EC 1.1.1.37). Catalysed by malate dehydrogenase: OHB01_01450.

## Modules complete in this genome
Methionine degradation (M00035)
